Disease: X-linked ichthyosis
Species: Mus musculus
Database: Rat Genome Database disease ontology annotations
Description: An ichthyosis that is characterized by a build-up of scales on the skin, typically on the back of the neck and trunk resulting from skin cells that do not properly separate from the outermost surface of the skin, and has material basis in X-linked recessive mutation or deletion of the STS gene on chromosome Xp22.
Identifier: DOID:1700
Synonyms: sex-linked ichthyosis; SSDD; Steroid Sulfatase Deficiency; STS deficiency; STS-RELATED CONDITION; STS-RELATED DISORDERS
Parent terms: is a X-linked recessive disease; is a ichthyosis; is a steroid inherited metabolic disorder; is a Genetic Skin Diseases
Evidence codes: ISO sequence orthology

Genes annotated directly (1):
- Sts (steroid sulfatase): ISO from OMIM; ISO from CTD PMID:10679952; ISO from ClinVar PMID:1539590
